Gut microbiome atlas model msp_0420: Reactions with no subsystem (part 3 of 3)
Organism: unclassified Ruminococcus (metagenomic species pangenome msp_0420)
469 reactions.

315. D-Galactosyl-N-acetyl-D-galactosaminyl-(N-acetylneuraminyl)-D- (rxn06751), EC 3.2.1.23
   H2O + GM1 => Galactose + GM2  (cytosol)

316. Formate acetyltransferase-glycine (rxn06768), EC 1.97.1.4
   S-Adenosyl-L-methionine + Dihydroflavodoxin + [Formate C-acetyltransferase]-glycine <=> L-Methionine + 5'-Deoxyadenosine + Flavodoxin semiquinone + [Formate C-acetyltransferase]-glycin-2-yl radical  (cytosol)

317. Cyanoglycoside glucohydrolase (rxn06823), EC 3.2.1.21
   H2O + Cyanoglycoside => D-Glucose + Cyanohydrin  (cytosol)

318. rxn06889, EC 1.1.1.1
   cis-3-Chloro-2-propene-1-ol => 2 H+ + cis-3-Chloroallyl aldehyde  (cytosol)

319. Formyl-L-methionyl peptide amidohydrolase (rxn06947), EC 3.5.1.88
   H2O + Formyl-L-methionyl peptide <=> Formate + H+ + Methionyl peptide  (cytosol)

320. rubredoxin:superoxide oxidoreductase (rxn06958), EC 1.15.1.2
   2 H+ + O2- + Reduced rubredoxin <=> H2O2 + Oxidized rubredoxin  (cytosol)

321. rxn07056, EC 3.5.1.1, 3.5.1.2, 3.5.1.3, 3.5.1.4, 3.5.1.5, 3.5.1.6, 3.5.1.12, 3.5.1.19, 3.5.1.20, 3.5.1.29, 3.5.1.30, 3.5.1.35, 3.5.1.38, 3.5.1.42, 3.5.1.43, 3.5.1.44
   H2O + Amide => NH3 + Carboxylic acid  (cytosol)

322. rxn07059, EC 3.5.3.5, 3.5.3.6, 3.5.3.9, 3.5.3.12, 3.5.3.13
   NH3 + Amide => H2O + H+ + Amidines  (cytosol)

323. NADH:quinone oxidoreductase (rxn07251), EC 1.6.5.2
   NADH + H+ + Chinone => NAD + Quinol  (cytosol)

324. rxn07846, EC 4.6.1.-
   2 GTP <=> 2 PPi + cdiGMP  (cytosol)

325. cyclic bis(3->5')diguanylate 3-guanylylhydrolase (rxn14146), EC 3.1.4.52
   H2O + cdiGMP <=> 5'-Phosphoguanylyl(3'->5')guanosine  (cytosol)

326. 3-oxoacyl-[acyl-carrier-protein] reductase (n-C12:1) (rxn07987), EC 1.1.1.100
   NADPH + H+ + 3-oxo-cis-dodec-5-enoyl-[acyl-carrier protein] => NADP + (R)-3-hydroxy-cis-dodec-5-enoyl-[acyl-carrier protein]  (cytosol)

327. 3-oxoacyl-[acyl-carrier-protein] reductase (n-C14:1) (rxn07989), EC 1.1.1.100
   NADPH + H+ + 3-oxo-cis-myristol-7-eoyl-[acyl-carrier protein] => NADP + (R)-3-hydroxy-cis-myristol-7-eoyl-[acyl-carrier protein]  (cytosol)

328. 3-oxoacyl-[acyl-carrier-protein] reductase (n-C16:1) (rxn07991), EC 1.1.1.100
   NADPH + H+ + 3-oxo-cis-palm-9-eoyl-[acyl-carrier protein] => NADP + (R)-3-hydroxy-cis-palm-9-eoyl-[acyl-carrier protein]  (cytosol)

329. 3-oxoacyl-[acyl-carrier-protein] reductase (n-C18:0) (rxn07992), EC 1.1.1.100
   NADPH + H+ + 3-Oxooctadecanoyl-[acyl-carrier protein] => NADP + R-3-Hydroxyoctadecanoyl-acyl-carrierprotein-  (cytosol)

330. 3-oxoacyl-[acyl-carrier-protein] reductase (n-C18:1) (rxn07993), EC 1.1.1.100
   NADPH + H+ + 3-oxo-cis-vacc-11-enoyl-[acyl-carrier protein] => NADP + (R)-3-hydroxy-cis-vacc-11-enoyl-[acyl-carrier protein]  (cytosol)

331. 3-oxoacyl-[acyl-carrier-protein] reductase (n-C4:0) (rxn07994), EC 1.1.1.100
   NADPH + H+ + Acetoacetyl-ACP => NADP + (R)-3-Hydroxyacyl-[acyl-carrier protein]  (cytosol)

332. N-acetyl-D-galactosamine 1-phosphatase (periplasm) (rxn08035), EC 3.1.3.10
   H2O + N-Acetyl-D-galactosamine 1-phosphate => Phosphate + H+ + N-Acetyl-D-chondrosamine  (cytosol)

333. N-acetyl-D-glucosamine 1-phosphatase (periplasm) (rxn08038), EC 3.1.3.10
   H2O + N-Acetyl-D-glucosamine1-phosphate => Phosphate + H+ + N-Acetyl-D-glucosamine  (cytosol)

334. cyclopropane fatty acid synthase (Phosphatidylethanolamine, n-C16:0) (rxn08206), EC 2.1.1.79
   2 S-Adenosyl-L-methionine + phosphatidylethanolamine dihexadec-9enoyl => 2 S-Adenosyl-homocysteine + 3 H+ + cyclopropane phosphatidylethanolamine dihexadec-9,10-cyclo-anoyl  (cytosol)

335. cyclopropane fatty acid synthase (Phosphatidylethanolamine, n-C18:0) (rxn08208), EC 2.1.1.79
   2 S-Adenosyl-L-methionine + phosphatidylethanolamine dioctadec-11-enoyl => 2 S-Adenosyl-homocysteine + 3 H+ + cyclopropane phosphatidylethanolamine dioctadec-11,12-cyclo-anoyl  (cytosol)

336. enoyl-[acyl-carrier-protein] reductase (NADH) (n-C12:1) (rxn08386), EC 1.3.1.9
   NADH + H+ + trans-3-cis-5-dodecenoyl-[acyl-carrier protein] => NAD + cis-dodec-5-enoyl-[acyl-carrier protein]  (cytosol)

337. enoyl-[acyl-carrier-protein] reductase (NADH) (n-C14:1) (rxn08390), EC 1.3.1.9
   NADH + H+ + trans-3-cis-7-myristoleoyl-[acyl-carrier protein] => NAD + Tetradecenoyl-ACP  (cytosol)

338. enoyl-[acyl-carrier-protein] reductase (NADH) (n-C16:1) (rxn08394), EC 1.3.1.9
   NADH + H+ + trans-3-cis-9-palmitoleoyl-[acyl-carrier protein] => NAD + Hexadecenoyl-ACP  (cytosol)

339. enoyl-[acyl-carrier-protein] reductase (NADH) (n-C18:0) (rxn08396), EC 1.3.1.9
   NADH + H+ + trans-octadec-2-enoyl-[acyl-carrier protein] => NAD + Octadecanoyl-ACP  (cytosol)

340. enoyl-[acyl-carrier-protein] reductase (NADH) (n-C18:1) (rxn08398), EC 1.3.1.9
   NADH + H+ + trans-3-cis-11-vacceoyl-[acyl-carrier protein] => NAD + Octadecenoyl-ACP  (cytosol)

341. 3-hydroxyacyl-CoA dehydratase (3-hydroxyoctadecanoyl-CoA) (rxn08413), EC 4.2.1.17
   H2O + (2E)-Octadecenoyl-CoA => (S)-3-Hydroxyoctadecanoyl-CoA  (cytosol)

342. fatty-acid-CoA ligase (decanoate transport via vectoral Co-A coupling) (rxn08448), EC 6.2.1.3
   ATP + CoA + H+ + Decanoate => PPi + AMP + Decanoyl-CoA  (cytosol)

343. fatty-acid-CoA ligase (hexanoate transport via vectoral Co-A coupling) (rxn08456), EC 6.2.1.3
   ATP + CoA + H+ + Hexanoate => PPi + AMP + Hexanoyl-CoA  (cytosol)

344. fatty-acid-CoA ligase (octanoate transport via vectoral Co-A coupling) (rxn08457), EC 6.2.1.3
   ATP + CoA + H+ + octanoate => PPi + AMP + Octanoyl-CoA  (cytosol)

345. D-galactose 1-phosphatase (rxn08571), EC 3.1.3.10
   H2O + D-Galactose 1-phosphate => Phosphate + H+ + Galactose  (cytosol)

346. Glycerophosphodiester phosphodiesterase (Glycerophosphoserine) (rxn08668), EC 3.1.4.46
   H2O + Glycerophosphoserine => L-Serine + Glycerol-3-phosphate  (cytosol)

347. L-Lactate dehydrogenase (ubiquinone) (rxn08792), EC 1.1.2.3
   L-Lactate + Ubiquinone-8 => Pyruvate + Ubiquinol-8  (cytosol)

348. L-Lactate dehydrogenase (menaquinone) (rxn08793), EC 1.1.2.3
   L-Lactate + Menaquinone 8 => Pyruvate + Menaquinol 8  (cytosol)

349. Lysophospholipase L1 (2-acylglycerophosphoethanolamine, n-C12:0) (periplasm) (rxn08803), EC 3.1.1.5
   H2O + 1-Acyl-sn-glycero-3-phosphoethanolamine dodecanoyl => H+ + Glycerophosphoethanolamine + ddca  (cytosol)

350. Lysophospholipase L1 (2-acylglycerophosphoethanolamine, n-C14:0) (periplasm) (rxn08804), EC 3.1.1.5
   H2O + 1-Acyl-sn-glycero-3-phosphoethanolamine tetradecanoyl => H+ + Glycerophosphoethanolamine + Myristic acid  (cytosol)

351. Lysophospholipase L1 (2-acylglycerophosphoethanolamine, n-C14:1) (periplasm) (rxn08805), EC 3.1.1.5
   H2O + 1-Acyl-sn-glycero-3-phosphoethanolamine tetradec-7-enoyl => H+ + Glycerophosphoethanolamine + tetradecenoate  (cytosol)

352. Lysophospholipase L1 (2-acylglycerophosphoethanolamine, n-C16:0) (periplasm) (rxn08806), EC 3.1.1.5
   H2O + 1-Acyl-sn-glycero-3-phosphoethanolamine hexadecanoyl => H+ + Palmitate + Glycerophosphoethanolamine  (cytosol)

353. Lysophospholipase L1 (2-acylglycerophosphoethanolamine, n-C16:1) (periplasm) (rxn08807), EC 3.1.1.5
   H2O + 1-Acyl-sn-glycero-3-phosphoethanolamine hexadec-9-enoyl => H+ + Glycerophosphoethanolamine + hexadecenoate  (cytosol)

354. Lysophospholipase L1 (2-acylglycerophosphoethanolamine, n-C18:0) (periplasm) (rxn08808), EC 3.1.1.5
   H2O + H+ + L-2-Lysophosphatidylethanolamine => Glycerophosphoethanolamine + ocdca  (cytosol)

355. Lysophospholipase L1 (2-acylglycerophosphoethanolamine, n-C18:1) (periplasm) (rxn08809), EC 3.1.1.5
   H2O + L-2-Lysophosphatidylethanolamine => H+ + Glycerophosphoethanolamine + octadecenoate  (cytosol)

356. Lysophospholipase L1 (2-acylglycerophosphoglycerol, n-C12:0) (periplasm) (rxn08810), EC 3.1.1.5
   H2O + 1-Acyl-sn-glycero-3-phosphoglycerol dodecanoyl => H+ + ddca + Glycerophosphoglycerol  (cytosol)

357. Glycerophosphodiester phosphodiesterase (Glycerophosphoglycerol) (rxn08669), EC 3.1.4.46
   H2O + Glycerophosphoglycerol => Glycerol-3-phosphate + Glycerol  (cytosol)

358. Lysophospholipase L1 (2-acylglycerophosphoglycerol, n-C14:0) (periplasm) (rxn08811), EC 3.1.1.5
   H2O + 1-Acyl-sn-glycero-3-phosphoglycerol tetradecanoyl => H+ + Glycerophosphoglycerol + Myristic acid  (cytosol)

359. Lysophospholipase L1 (2-acylglycerophosphoglycerol, n-C14:1) (periplasm) (rxn08812), EC 3.1.1.5
   H2O + 1-Acyl-sn-glycero-3-phosphoglycerol tetradec-7-enoyl => H+ + Glycerophosphoglycerol + tetradecenoate  (cytosol)

360. Lysophospholipase L1 (2-acylglycerophosphoglycerol, n-C16:0) (periplasm) (rxn08813), EC 3.1.1.5
   H2O + 1-Acyl-sn-glycero-3-phosphoglycerol hexadecanoyl => H+ + Palmitate + Glycerophosphoglycerol  (cytosol)

361. Lysophospholipase L1 (2-acylglycerophosphoglycerol, n-C16:1) (periplasm) (rxn08814), EC 3.1.1.5
   H2O + 1-Acyl-sn-glycero-3-phosphoglycerol hexadec-9-enoyl => H+ + Glycerophosphoglycerol + hexadecenoate  (cytosol)

362. Lysophospholipase L1 (2-acylglycerophosphoglycerol, n-C18:0) (periplasm) (rxn08815), EC 3.1.1.5
   H2O + 1-Acyl-sn-glycero-3-phosphoglycerol octadecanoyl => H+ + ocdca + Glycerophosphoglycerol  (cytosol)

363. Lysophospholipase L1 (2-acylglycerophosphoglycerol, n-C18:1) (periplasm) (rxn08816), EC 3.1.1.5
   H2O + 1-Acyl-sn-glycero-3-phosphoglycerol octadec-11-enoyl => H+ + Glycerophosphoglycerol + octadecenoate  (cytosol)

364. Lysophospholipase L2 (2-acylglycerophosphotidate, n-C12:0) (rxn08817), EC 3.1.1.5
   H2O + 2-dodecanoyl-sn-glycerol 3-phosphate => H+ + Glycerol-3-phosphate + ddca  (cytosol)

365. Lysophospholipase L2 (2-acylglycerophosphotidate, n-C14:0) (rxn08818), EC 3.1.1.5
   H2O + 2-tetradecanoyl-sn-glycerol 3-phosphate => H+ + Glycerol-3-phosphate + Myristic acid  (cytosol)

366. Lysophospholipase L2 (2-acylglycerophosphotidate, n-C14:1) (rxn08819), EC 3.1.1.5
   H2O + 2-tetradec-7-enoyl-sn-glycerol 3-phosphate => H+ + Glycerol-3-phosphate + tetradecenoate  (cytosol)

367. Lysophospholipase L2 (2-acylglycerophosphotidate, n-C16:0) (rxn08820), EC 3.1.1.5
   H2O + 2-hexadecanoyl-sn-glycerol 3-phosphate => H+ + Glycerol-3-phosphate + Palmitate  (cytosol)

368. Lysophospholipase L2 (2-acylglycerophosphotidate, n-C16:1) (rxn08821), EC 3.1.1.5
   H2O + 2-hexadec-9-enoyl-sn-glycerol 3-phosphate => H+ + Glycerol-3-phosphate + hexadecenoate  (cytosol)

369. Lysophospholipase L2 (2-acylglycerophosphotidate, n-C18:0) (rxn08822), EC 3.1.1.5
   H2O + 2-octadecanoyl-sn-glycerol 3-phosphate => H+ + Glycerol-3-phosphate + ocdca  (cytosol)

370. Lysophospholipase L2 (2-acylglycerophosphotidate, n-C18:1) (rxn08823), EC 3.1.1.5
   H2O + 2-octadec-11-enoyl-sn-glycerol 3-phosphate => H+ + Glycerol-3-phosphate + octadecenoate  (cytosol)

371. Lysophospholipase L2 (2-acylglycerophosphoethanolamine, n-C12:0) (rxn08838), EC 3.1.1.5
   H2O + 2-Acyl-sn-glycero-3-phosphoethanolamine dodecanoyl => H+ + Glycerophosphoethanolamine + ddca  (cytosol)

372. Lysophospholipase L2 (2-acylglycerophosphoethanolamine, n-C14:0) (rxn08839), EC 3.1.1.5
   H2O + 2-Acyl-sn-glycero-3-phosphoethanolamine tetradecanoyl => H+ + Glycerophosphoethanolamine + Myristic acid  (cytosol)

373. Lysophospholipase L2 (2-acylglycerophosphoethanolamine, n-C14:1) (rxn08840), EC 3.1.1.5
   H2O + 2-Acyl-sn-glycero-3-phosphoethanolamine tetradec-7-enoyl => H+ + Glycerophosphoethanolamine + tetradecenoate  (cytosol)

374. Lysophospholipase L2 (2-acylglycerophosphoethanolamine, n-C16:0) (rxn08841), EC 3.1.1.5
   H2O + 2-Acyl-sn-glycero-3-phosphoethanolamine (n-C16:0) => H+ + Palmitate + Glycerophosphoethanolamine  (cytosol)

375. Lysophospholipase L2 (2-acylglycerophosphoethanolamine, n-C16:1) (rxn08842), EC 3.1.1.5
   H2O + 2-Acyl-sn-glycero-3-phosphoethanolamine hexadec-9-enoyl => H+ + Glycerophosphoethanolamine + hexadecenoate  (cytosol)

376. Lysophospholipase L2 (2-acylglycerophosphoethanolamine, n-C18:0) (rxn08843), EC 3.1.1.5
   H2O + 2-Acyl-sn-glycero-3-phosphoethanolamine (n-C18:0) => H+ + Glycerophosphoethanolamine + ocdca  (cytosol)

377. Lysophospholipase L2 (2-acylglycerophosphoethanolamine, n-C18:1) (rxn08844), EC 3.1.1.5
   H2O + 2-Acyl-sn-glycero-3-phosphoethanolamine octadec-11-enoyl => H+ + Glycerophosphoethanolamine + octadecenoate  (cytosol)

378. Lysophospholipase L2 (2-acylglycerophosphoglycerol, n-C12:0) (rxn08845), EC 3.1.1.5
   H2O + 2-Acyl-sn-glycero-3-phosphoglycerol dodecanoyl => H+ + ddca + Glycerophosphoglycerol  (cytosol)

379. Lysophospholipase L2 (2-acylglycerophosphoglycerol, n-C14:0) (rxn08846), EC 3.1.1.5
   H2O + 2-Acyl-sn-glycero-3-phosphoglycerol tetradecanoyl => H+ + Glycerophosphoglycerol + Myristic acid  (cytosol)

380. Lysophospholipase L2 (2-acylglycerophosphoglycerol, n-C14:1) (rxn08847), EC 3.1.1.5
   H2O + 2-Acyl-sn-glycero-3-phosphoglycerol tetradec-7-enoyl => H+ + Glycerophosphoglycerol + tetradecenoate  (cytosol)

381. Lysophospholipase L2 (2-acylglycerophosphoglycerol, n-C16:0) (rxn08848), EC 3.1.1.5
   H2O + 2-Acyl-sn-glycero-3-phosphoglycerol hexadecanoyl => H+ + Palmitate + Glycerophosphoglycerol  (cytosol)

382. Lysophospholipase L2 (2-acylglycerophosphoglycerol, n-C16:1) (rxn08849), EC 3.1.1.5
   H2O + 2-Acyl-sn-glycero-3-phosphoglycerol hexadec-9-enoyl => H+ + Glycerophosphoglycerol + hexadecenoate  (cytosol)

383. Lysophospholipase L2 (2-acylglycerophosphoglycerol, n-C18:0) (rxn08850), EC 3.1.1.5
   H2O + 2-Acyl-sn-glycero-3-phosphoglycerol octadecanoyl => H+ + ocdca + Glycerophosphoglycerol  (cytosol)

384. Lysophospholipase L2 (2-acylglycerophosphoglycerol, n-C18:1) (rxn08851), EC 3.1.1.5
   H2O + 2-Acyl-sn-glycero-3-phosphoglycerol octadec-11-enoyl => H+ + Glycerophosphoglycerol + octadecenoate  (cytosol)

385. Lysyl-tRNA synthetase (rxn08857), EC 6.1.1.6
   ATP + L-Lysine + H+ + tRNA(Lys) => PPi + AMP + L-Lysine-tRNA (Lys)  (cytosol)

386. murein L,D-carboxypeptidase (murein5px4p) (periplasm) (rxn08926), EC 3.4.17.13
   H2O + two disacharide linked murein units, pentapeptide crosslinked tetrapeptide (A2pm->D-ala) (middle of chain) <=> Ala-Ala + two disacharide linked murein units, tripeptide crosslinked tetrapeptide (A2pm->D-ala) (middle of chain)  (cytosol)

387. murein L,D-carboxypeptidase (murein5p5p) (periplasm) (rxn08928), EC 3.4.17.13
   H2O + two linked disacharide pentapeptide murein units (uncrosslinked, middle of chain) <=> Ala-Ala + two linked disacharide pentapeptide and tripeptide murein units (uncrosslinked, middle of chain)  (cytosol)

388. murein L,D-carboxypeptidase (murein5px3p) (periplasm) (rxn08930), EC 3.4.17.13
   H2O + two disacharide linked murein units, pentapeptide corsslinked tripeptide (A2pm->A2pm) (middle of chain) <=> Ala-Ala + two disacharide linked murein units, tripeptide crosslinked tripeptide (A2pm->A2pm) (middle of chain)  (cytosol)

389. Nucleoside triphosphate tripolyhydrolase (rxn09016), EC 3.1.5.1
   H2O + GTP => H+ + Guanosine + Triphosphate  (cytosol)

390. phosphoadenylyl-sulfate reductase (glutaredoxin) (rxn09069), EC 1.8.4.8
   3-phosphoadenylylsulfate + glutaredoxin (reduced) => Adenosine 3-5-bisphosphate + Sulfite + glutaredoxin (oxidized)  (cytosol)

391. Adenosine 3',5'-bisphosphate 3'(2')-phosphohydrolase (rxn00137), EC 3.1.3.7
   H2O + Adenosine 3-5-bisphosphate => Phosphate + AMP + H+  (cytosol)

392. polyphosphate kinase (rxn09176), EC 2.7.4.1
   ATP + Phosphate + H+ <=> ADP + PPi  (cytosol)

393. Sulfate adenyltransferase (rxn09240), EC 2.7.7.4
   H2O + ATP + GTP + Sulfate => Phosphate + PPi + GDP + APS  (cytosol)

394. APSPTi (rxn05256), EC 1.8.4.10
   APS + trdrd => AMP + Sulfite + trdox  (cytosol)

395. L-sorbitol dehydrogenase (L-sorbose-producing) (rxn09395), EC 1.1.1.14
   NADH + H+ + L-Sorbose => NAD + D-Gulitol  (cytosol)

396. 1,4-alpha-glucan branching enzyme (rxn09399), EC 2.4.1.18
   Amylose <=> Glycogen  (cytosol)

397. cpd00155 phosphorylase (rxn05740), EC 2.4.1.1
   Phosphate + H+ + Glycogen <=> Glucose-1-phosphate + glycogen(n-1)  (cytosol)

398. glycogen phosphorylase (rxn10363), EC 2.4.1.1
   Phosphate + H+ + branching glycogen <=> Glucose-1-phosphate + glycogen(n-1)branch  (cytosol)

399. glycogen synthase (ADPGlc) (rxn08615), EC 2.4.1.21
   ADPglucose + glycogen(n-1) <=> ADP + Glycogen  (cytosol)

400. 1,4-alpha-glucan branching enzyme (glycogen -> bglycogen) (rxn08605), EC 2.4.1.18
   Glycogen <=> branching glycogen  (cytosol)

401. glycogen synthase (UDPGlc) (rxn09398), EC 2.4.1.11
   UDP-glucose + glycogen(n-1) <=> UDP + Glycogen  (cytosol)

402. glutamate-5-semialdehyde dehydrogenase (rxn09412), EC 1.2.1.41
   NADH + L-Glutamyl 5-phosphate <=> NAD + Phosphate + L-Glutamate5-semialdehyde  (cytosol)

403. fatty-acid--CoA ligase (n-C26:0), peroxisomal (rxn09445), EC 6.2.1.3
   ATP + CoA + H+ + hexacosanoate => PPi + AMP + Hexacosanoyl-CoA  (cytosol)

404. fatty-acid--CoA ligase (n-C24:0), peroxisomal (rxn09446), EC 6.2.1.3
   ATP + CoA + H+ + tetracosanoate => PPi + AMP + Lignoceroyl-CoA  (cytosol)

405. fatty-acid--CoA ligase (octadecynoate) (rxn09447), EC 6.2.1.3
   ATP + CoA + H+ + octadecynoate => PPi + AMP + Octadecynoyl-CoA  (cytosol)

406. 3-hydroxyacyl-CoA dehydratase (3-hydroxyhexacosyl-CoA), peroxisomal (rxn09473), EC 4.2.1.17
   H2O + trans-Hexacos-2-enoyl-CoA <=> (S)-3-Hydroxyhexacosyl-CoA  (cytosol)

407. C-3 sterol dehydrogenase (zymosterol) (rxn09625), EC 5.3.3.1
   NAD + zymosterol intermediate 1 <=> NADH + CO2 + zymosterol intermediate 2  (cytosol)

408. C-3 sterol dehydrogenase (4-methylzymosterol) (rxn09626), EC 5.3.3.1
   NAD + intermediate-methylzymosterol-I <=> NADH + CO2 + intermediate-methylzymosterol-II  (cytosol)

409. 4-amino-5-hydroxymethyl-2-methylpyrimidine synthetase (rxn09633)
   AIR => Phosphate + Glycolaldehyde + Toxopyrimidine  (cytosol)

410. cytosine 5-methyltransferase (rxn09888), EC 2.1.1.37
   S-Adenosyl-L-methionine + Cytosine => S-Adenosyl-homocysteine + H+ + 5-Methylcytosine  (cytosol)

411. dihydroxy-acid dehydratase (2,3-dihydroxy-3-methylpentanoate) (rxn09889), EC 4.2.1.9
   2,3-Dihydroxy-3-methylvalerate => H2O + (R)-2-Oxo-3-methylpentanoate  (cytosol)

412. alpha-amylase (rxn09952), EC 3.2.1.1
   Starch <=> Dextrin  (cytosol)

413. alpha-N-arabinofuranosidase (rxn09988), EC 3.2.1.55
   2 H2O + Arabinan <=> 3 L-Arabinose  (cytosol)

414. xylan 1,4-beta-xylosidase (rxn09995), EC 3.2.1.37
   H2O + 1,4-beta-D-Xylan <=> Xylose  (cytosol)

415. fatty-acid--CoA ligase (Iso-C16:1) (rxn10019), EC 6.2.1.3
   ATP + CoA + Fatty acid (Iso-C16:1) => PPi + AMP + Iso-C16:1 CoA  (cytosol)

416. fatty-acid--CoA ligase (anteiso-C17:1) (rxn10020), EC 6.2.1.3
   ATP + CoA + Fatty acid (Anteiso-C17:1) => PPi + AMP + Anteiso-C17:1 CoA  (cytosol)

417. fatty-acid--CoA ligase (Iso-C17:1) (rxn10021), EC 6.2.1.3
   ATP + CoA + Fatty acid (Iso-C17:1) => PPi + AMP + Iso-C17:1 CoA  (cytosol)

418. dCMP deaminase (CMP) (rxn10054), EC 3.5.4.12
   H2O + CMP + H+ => NH3 + UMP  (cytosol)

419. NAD kinase (GTP) (rxn10056), EC 2.7.1.23
   NAD + GTP => NADP + GDP  (cytosol)

420. NAD kinase (dGTP) (rxn10058), EC 2.7.1.23
   NAD + dGTP => NADP + dGDP  (cytosol)

421. NAD kinase (dTTP) (rxn10060), EC 2.7.1.23
   NAD + TTP => NADP + dTDP  (cytosol)

422. cob(I)alamin adenosyltransferase (rxn10091), EC 2.5.1.17
   H2O + ATP + Cbl <=> Phosphate + PPi + Calomide  (cytosol)

423. Phosphatidylglycerol phosphate phosphatase (Ecoli) (rxn10107), EC 3.1.3.27
   H2O + Phosphatidylglycerophosphate => Phosphate + H+ + Phospatidylglycerol (Ecoli)  (cytosol)

424. CDP-glycerol:poly(glycerophosphate) glycerophosphotransferase (rxn10192), EC 2.7.8.12
   45 CDPglycerol + N-Acetyl-beta-D-mannosaminyl-1,4-N-acetyl-D- glucosaminyldiphosphoundecaprenol => 45 CMP + Prenol-45n teichoic acid  (cytosol)

425. Poly(glycerol-phosphate) alpha-glucosyltransferase (rxn10193), EC 2.4.1.52
   45 UDP-glucose + Prenol-45n teichoic acid => 45 UDP + Prenol-45n teichoic acid-glucose substituted  (cytosol)

426. palmitoyl-lipoteichoic acid synthesis (n=24), linked, unsubstituted (rxn10289), EC 2.7.8.12
   24 CDPglycerol + Diglucosyl-1,2 dipalmitoylglycerol => 24 CMP + Palmitoyllipoteichoic acid (n=24), linked, unsubstituted  (cytosol)

427. palmitoyl-lipoteichoic acid synthesis (n=24), linked, glucose substituted (rxn10298), EC 2.4.1.52
   24 UDP-glucose + Palmitoyllipoteichoic acid (n=24), linked, unsubstituted => 24 UDP + Palmitoyllipoteichoic acid (n=24), linked, glucose substituted  (cytosol)

428. myristoyl-lipoteichoic acid synthesis (n=24), linked, unsubstituted (rxn10290), EC 2.7.8.12
   24 CDPglycerol + Diglucosyl-1,2 dimyristoylglycerol => 24 CMP + Myristoyllipoteichoic acid (n=24), linked, unsubstituted  (cytosol)

429. myristoyl-lipoteichoic acid synthesis (n=24), linked, glucose substituted (rxn10299), EC 2.4.1.52
   24 UDP-glucose + Myristoyllipoteichoic acid (n=24), linked, unsubstituted => 24 UDP + Myristoyllipoteichoic acid (n=24), linked, glucose substituted  (cytosol)

430. stearoyl-lipoteichoic acid synthesis (n=24), linked, unsubstituted (rxn10291), EC 2.7.8.12
   24 CDPglycerol + Diglucosyl-1,2 distearoylglycerol => 24 CMP + Stearoyllipoteichoic acid (n=24), linked, unsubstituted  (cytosol)

431. stearoyl-lipoteichoic acid synthesis (n=24), linked, glucose substituted (rxn10300), EC 2.4.1.52
   24 UDP-glucose + Stearoyllipoteichoic acid (n=24), linked, unsubstituted => 24 UDP + Stearoyllipoteichoic acid (n=24), linked, glucose substituted  (cytosol)

432. isoheptadecanoyl-lipoteichoic acid synthesis (n=24), linked, unsubstituted (rxn10292), EC 2.7.8.12
   24 CDPglycerol + Diglucosyl-1,2 diisoheptadecanoylglycerol => 24 CMP + Isoheptadecanoyllipoteichoic acid (n=24), linked, unsubstituted  (cytosol)

433. isoheptadecanoyl-lipoteichoic acid synthesis (n=24), linked, glucose substituted (rxn10301), EC 2.4.1.52
   24 UDP-glucose + Isoheptadecanoyllipoteichoic acid (n=24), linked, unsubstituted => 24 UDP + Isoheptadecanoyllipoteichoic acid (n=24), linked, glucose substituted  (cytosol)

434. anteisoheptadecanoyl-lipoteichoic acid synthesis (n=24), linked, unsubstituted (rxn10293), EC 2.7.8.12
   24 CDPglycerol + Diglucosyl-1,2 dianteisoheptadecanoylglycerol => 24 CMP + Anteisoheptadecanoyllipoteichoic acid (n=24), linked, unsubstituted  (cytosol)

435. anteisoheptadecanoyl-lipoteichoic acid synthesis (n=24), linked, glucose substituted (rxn10302), EC 2.4.1.52
   24 UDP-glucose + Anteisoheptadecanoyllipoteichoic acid (n=24), linked, unsubstituted => 24 UDP + Anteisoheptadecanoyllipoteichoic acid (n=24), linked, glucose substituted  (cytosol)

436. isotetradecanoyl-lipoteichoic acid synthesis (n=24), linked, unsubstituted (rxn10294), EC 2.7.8.12
   24 CDPglycerol + Diglucosyl-1,2 diisotetradecanoylglycerol => 24 CMP + Isotetradecanoyllipoteichoic acid (n=24), linked, unsubstituted  (cytosol)

437. isotetradecanoyl-lipoteichoic acid synthesis (n=24), linked, glucose substituted (rxn10303), EC 2.4.1.52
   24 UDP-glucose + Isotetradecanoyllipoteichoic acid (n=24), linked, unsubstituted => 24 UDP + Isotetradecanoyllipoteichoic acid (n=24), linked, glucose substituted  (cytosol)

438. isopentadecanoyl-lipoteichoic acid synthesis (n=24), linked, unsubstituted (rxn10295), EC 2.7.8.12
   24 CDPglycerol + Diglucosyl-1,2 diisopentadecanoylglycerol => 24 CMP + Isopentadecanoyllipoteichoic acid (n=24), linked, unsubstituted  (cytosol)

439. isopentadecanoyl-lipoteichoic acid synthesis (n=24), linked, glucose substituted (rxn10304), EC 2.4.1.52
   24 UDP-glucose + Isopentadecanoyllipoteichoic acid (n=24), linked, unsubstituted => 24 UDP + Isopentadecanoyllipoteichoic acid (n=24), linked, glucose substituted  (cytosol)

440. anteisopentadecanoyl-lipoteichoic acid synthesis (n=24), linked, unsubstituted (rxn10296), EC 2.7.8.12
   24 CDPglycerol + Diglucosyl-1,2 dianteisopentadecanoylglycerol => 24 CMP + Anteisopentadecanoyllipoteichoic acid (n=24), linked, unsubstituted  (cytosol)

441. anteisopentadecanoyl-lipoteichoic acid synthesis (n=24), linked, glucose substituted (rxn10305), EC 2.4.1.52
   24 UDP-glucose + Anteisopentadecanoyllipoteichoic acid (n=24), linked, unsubstituted => 24 UDP + Anteisopentadecanoyllipoteichoic acid (n=24), linked, glucose substituted  (cytosol)

442. isohexadecanoyl-lipoteichoic acid synthesis (n=24), linked, unsubstituted (rxn10297), EC 2.7.8.12
   24 CDPglycerol + Diglucosyl-1,2 diisohexadecanoylglycerol => 24 CMP + Isohexadecanoyllipoteichoic acid (n=24), linked, unsubstituted  (cytosol)

443. isohexadecanoyl-lipoteichoic acid synthesis (n=24), linked, glucose substituted (rxn10306), EC 2.4.1.52
   24 UDP-glucose + Isohexadecanoyllipoteichoic acid (n=24), linked, unsubstituted => 24 UDP + Isohexadecanoyllipoteichoic acid (n=24), linked, glucose substituted  (cytosol)

444. fatty-acid--CoA ligase (Iso-C14:0) (rxn10404), EC 6.2.1.3
   ATP + CoA + H+ + fa1 => PPi + AMP + Iso-C14:0 CoA  (cytosol)

445. fatty-acid--CoA ligase (anteiso-C15:0) (rxn10405), EC 6.2.1.3
   ATP + CoA + H+ + fa4 => PPi + AMP + Anteiso-C15:0 CoA  (cytosol)

446. fatty-acid--CoA ligase (Iso-C15:0) (rxn10406), EC 6.2.1.3
   ATP + CoA + H+ + fa3 => PPi + AMP + Iso-C15:0 CoA  (cytosol)

447. fatty-acid--CoA ligase (Iso-C16:0) (rxn10407), EC 6.2.1.3
   ATP + CoA + H+ + fa6 => PPi + AMP + Iso-C16:0 CoA  (cytosol)

448. fatty-acid--CoA ligase (anteiso-C17:0) (rxn10408), EC 6.2.1.3
   ATP + CoA + H+ + fa12 => PPi + AMP + Anteiso-C17:0 CoA  (cytosol)

449. fatty-acid--CoA ligase (Iso-C17:0) (rxn10409), EC 6.2.1.3
   ATP + CoA + H+ + fa11 => PPi + AMP + Iso-C17:0 CoA  (cytosol)

450. S-Adenosyl-L-methionine:tRNA (guanine-N1-)-methyltransferase (rxn11548), EC 2.1.1.31
   S-Adenosyl-L-methionine + tRNA guanine => S-Adenosyl-homocysteine + H+ + tRNA containing N1-methylguanine  (cytosol)

451. S-Adenosyl-L-methionine:tRNA (guanine-N7-)-methyltransferase (rxn11550), EC 2.1.1.33
   S-Adenosyl-L-methionine + tRNA guanine => S-Adenosyl-homocysteine + tRNA containing N7-methylguanine  (cytosol)

452. rxn11599, EC 3.5.2.6
   H2O + Penicillin G => H+ + Benzylpenicilloic acid  (cytosol)

453. ferrochelatase (rxn12218)
   Fe2+ + Protoporphyrin <=> Heme + 2 H+  (cytosol)

454. adenine phosphoribosyltransferase (rxn12778), EC 2.4.2.7
   PPi + AICAR <=> PRPP + C04051  (cytosol)

455. 3-Hydroxybutyryl-CoA-hydratase (rxn13420)
   H2O + Crotonyl-CoA <=> 3-Hydroxybutyryl-CoA  (cytosol)

456. 3-Hydroxybutyryl-CoA-reductase (rxn13421)
   NAD + 3-Hydroxybutyryl-CoA <=> NADH + H+ + Acetoacetyl-CoA  (cytosol)

457. ferredoxin-NADP reductase (rxn13705), EC 1.18.1.2
   NADP + H+ + ferrodoxin (reduced form 4:2) <=> NADPH + ferrodoxin (oxidized form 4:2)  (cytosol)

458. L-Lactate dehydrogenase (menaquinone-7) (rxn13719), EC 1.1.2.3
   L-Lactate + Menaquinone 7 => Pyruvate + mql7  (cytosol)

459. L-Lactate dehydrogenase (methylmenaquinone-7) (rxn13720), EC 1.1.2.3
   L-Lactate + methylmenaquinone 7 => Pyruvate + methymenaquinol 7  (cytosol)

460. proline oxidase (rxn13741), EC 1.5.1.2
   L-Proline + Ubiquinone-8 => H+ + 1-Pyrroline-5-carboxylate + Ubiquinol-8  (cytosol)

461. Spermidine dehydrogenase (rxn13906)
   4-Aminobutanal + 1,3-Propanediamine + FADH2 => H2O + FAD + Spermidine  (cytosol)

462. Peptidoglycan subunit synthesis (rxn13936)
   2 Undecaprenyl-diphospho-N-acetylmuramoyl--N-acetylglucosamine-L-ala-D-glu-meso-2-6-diaminopimeloyl-D-ala-D-ala => 2 H+ + 2 Bactoprenyl diphosphate + two linked disacharide pentapeptide murein units (uncrosslinked, middle of chain)  (cytosol)

463. ATP:N-acetyl-D-hexosamine 1-phosphotransferase (rxn14093), EC 2.7.1.162
   ATP + N-Acetyl-D-hexosamine <=> ADP + N-Acetyl-alpha-D-hexosamine 1-phosphate  (cytosol)

464. [enzyme]-S-sulfanylcysteine:tRNA-uridine sulfurtransferase(ATP-hydrolysing) (rxn14132), EC 2.8.1.4
   ATP + tRNA uridine + C15812 <=> PPi + AMP + C15811 + tRNA containing s2U  (cytosol)

465. Nitrite:(acceptor) oxidoreductase (rxn14173), EC 1.7.99.4
   2 H+ + 2 Cytochrome c2+ + Nitrate => H2O + Nitrite + 2 Cytochrome c3+  (cytosol)

466. Alditol:NAD+ 1-oxidoreductase (rxn06252), EC 1.1.1.21
   NADH + H+ + Aldose => NAD + Alditol  (cytosol)

467. Alditol:NADP+ 1-oxidoreductase (rxn06253), EC 1.1.1.21
   NADP + Alditol <=> NADPH + H+ + Aldose  (cytosol)

468. Dolichyl-phosphate-D-mannose:protein O-D-mannosyltransferase (rxn06575), EC 2.4.1.109
   Dolichyl phosphate + O-D-Mannosylprotein => H+ + Protein + Dolichyl phosphate D-mannose  (cytosol)

469. Dolichyl-phosphate-D-mannose:protein O-D-mannosyltransferase (rxn11590), EC 2.4.1.109
   Protein serine + Dolichyl phosphate D-mannose <=> Dolichyl phosphate + O-D-Mannosylprotein  (cytosol)